A KEGG organism pathway
Organism: Verticillium alfalfae (Eukaryotes > Fungi > Ascomycetes > Sordariomycetes)
Projected from a reference pathway through KEGG orthologs, so not all of it need apply to this organism.

Genes
- VDBG_02452: calcium-transporting ATPase [K01539; EC 7.2.2.13]
- VDBG_01652: myosin-9 [K10352]
- VDBG_08078: F-actin-capping protein subunit alpha [K10364]
- VDBG_04956: F-actin-capping protein subunit beta [K10365]
- VDBG_05867: enolase [K01689; EC 4.2.1.11]
- VDBG_05096: AMP deaminase [K01490; EC 3.5.4.6]

The pathway described above: Cytoskeleton in muscle cells - Verticillium alfalfae
KEGG pathway val04820
Class: Cellular Processes > Cell motility
